Organism: Oceanobacillus limi. Proteins placed by automatic annotation (unreviewed entries).

Sub-pathway: UDP-N-acetyl-alpha-D-glucosamine from N-acetyl-alpha-D-glucosamine 1-phosphate
Step 1 of 1: UDP-N-acetylglucosamine diphosphorylase (EC 2.7.7.23); glucosamine-1-phosphate N-acetyltransferase (EC 2.3.1.157). Genes: glmU (SAMN05216389_12823, A0A1I0H563)
  N-acetyl-alpha-D-glucosamine 1-phosphate + UTP + H(+) = UDP-N-acetyl-alpha-D-glucosamine + diphosphate [RHEA:13509]
  alpha-D-glucosamine 1-phosphate + acetyl-CoA = N-acetyl-alpha-D-glucosamine 1-phosphate + CoA + H(+) [RHEA:13725]

Pathway: UDP-N-acetyl-alpha-D-glucosamine biosynthesis (nucleotide-sugar biosynthesis) in Oceanobacillus limi.
